Nucleotides and nucleic acids in Enterococcus canis NBRC 100695
Subsystem of EMBL GEMs Enterococcus canis NBRC 100695, a genome-scale metabolic model of Enterococcus canis NBRC 100695. It holds 8 reactions and 6 genes.
The model file names no subsystems; reactions are grouped by the subsystem or pathway that their identifiers have in BiGG, VMH, KEGG or MetaCyc, so a group may be only a fragment of its pathway.

1. Deoxycytidine kinase (ADADir), EC 2.7.1.145, 2.7.1.213, 2.7.1.74
   ATP + Deoxycytidine -> ADP + DCMP + H+  (cytosol)
   Genes: WP_071858951.1

2. NAD kinase  GTP (NADK1), EC 2.7.1.23
   GTP + NAD+ -> GDP + H+ + NADP+  (cytosol)
   Genes: WP_067394294.1

3. NAD kinase  dATP (NADK2), EC 2.7.1.23
   DATP + NAD+ -> DADP + H+ + NADP+  (cytosol)
   Genes: WP_067394294.1

4. NAD kinase  dGTP (NADK3), EC 2.7.1.23
   DGTP + NAD+ -> DGDP + H+ + NADP+  (cytosol)
   Genes: WP_067394294.1

5. NAD kinase  dCTP (NADK4), EC 2.7.1.23
   DCTP + NAD+ -> DCDP + H+ + NADP+  (cytosol)
   Genes: WP_067394294.1

6. NAD kinase  dTTP (NADK5), EC 2.7.1.23
   DTTP + NAD+ -> DTDP + H+ + NADP+  (cytosol)
   Genes: WP_067394294.1

7. Phosphoribosylformylglycinamidine synthase (PRFGS_1), EC 6.3.5.3
   ATP + N2-Formyl-N1-(5-phospho-D-ribosyl)glycinamide + L-Glutamine + H2O -> ADP + 2-(Formamido)-N1-(5-phospho-D-ribosyl)acetamidine + L-Glutamate + 2 H+ + Phosphate  (cytosol)
   Genes: WP_067391425.1 and WP_067391429.1 and WP_067391435.1

8. Phosphoribosylaminoimidazole synthetase (PRAIS_1), EC 6.3.3.1
   ATP + 2-(Formamido)-N1-(5-phospho-D-ribosyl)acetamidine -> ADP + 5-amino-1-(5-phospho-D-ribosyl)imidazole + H+ + Phosphate  (cytosol)
   Genes: WP_067391419.1